Organism: Fibrisoma limi BUZ 3. Proteins placed by automatic annotation (unreviewed entries).

Sub-pathway: L-homocysteine from S-adenosyl-L-homocysteine
Step 1 of 1: adenosylhomocysteinase (EC 3.13.2.1). Genes: ahcY (BN8_05217, I2GPT9)
  S-adenosyl-L-homocysteine + H2O = L-homocysteine + adenosine [RHEA:21708]

Pathway: L-homocysteine biosynthesis (amino-acid biosynthesis) in Fibrisoma limi BUZ 3.
